Pyrimidine metabolism in unclassified Parabacteroides (metagenomic species pangenome msp_0694)
Subsystem of Gut microbiome atlas model msp_0694, a genome-scale metabolic model of unclassified Parabacteroides (metagenomic species pangenome msp_0694). It holds 44 reactions.
The model file names no subsystems; reactions are grouped by the subsystem or pathway that their identifiers have in BiGG, VMH, KEGG or MetaCyc, so a group may be only a fragment of its pathway.

reaction | equation | compartment | EC | gene rule | PMID
Cytidine-5'-monophosphate phosphoribo(deoxyribo)hydrolase | H2O + CMP <-> ribose-5-phosphate + Cytosine | cytosol | 3.2.2.10 | - | -
Cytidine-5'-monophosphate phosphohydrolase | H2O + CMP -> Phosphate + H+ + Cytidine | cytosol | 3.1.3.5, 3.1.3.5 | - | -
ATP:cytidine 5'-phosphotransferase | ATP + Cytidine -> ADP + CMP | cytosol | 2.7.1.48 | - | -
UTP:cytidine 5'-phosphotransferase | UTP + Cytidine -> UDP + CMP | cytosol | 2.7.1.48 | - | -
GTP:cytidine 5'-phosphotransferase | GTP + Cytidine -> GDP + CMP | cytosol | 2.7.1.48 | - | -
ITP:cytidine 5'-phosphotransferase | ITP + Cytidine -> CMP + IDP | cytosol | 2.7.1.48 | - | -
Cytidine aminohydrolase | H2O + H+ + Cytidine -> NH3 + Uridine | cytosol | 3.5.4.5 | - | -
ATP:uridine 5'-phosphotransferase | ATP + Uridine -> ADP + UMP | cytosol | 2.7.1.48 | - | -
ATP:nucleoside-phosphate phosphotransferase | ATP + UMP <-> ADP + UDP | cytosol | 2.7.4.4, 2.7.4.14, 2.7.4.22, 2.7.4.- | - | -
Uridine 5'-monophosphate phosphohydrolase | H2O + UMP -> Phosphate + H+ + Uridine | cytosol | 3.1.3.5, 3.1.3.5 | - | -
UTP:uridine 5'-phosphotransferase | UTP + Uridine -> UDP + UMP | cytosol | 2.7.1.48 | - | -
Orotidine-5'-phosphate carboxy-lyase | H+ + Orotidylic acid <-> CO2 + UMP | cytosol | 4.1.1.23 | - | -
GTP:uridine 5'-phosphotransferase | GTP + Uridine -> GDP + UMP | cytosol | 2.7.1.48 | - | -
ITP:uridine 5'-phosphotransferase | ITP + Uridine -> IDP + UMP | cytosol | 2.7.1.48 | - | -
Uridine:orthophosphate ribosyltransferase | Phosphate + H+ + Uridine <-> Uracil + Ribose 1-phosphate | cytosol | 2.4.2.2, 2.4.2.3 | - | -
UMP:pyrophosphate phosphoribosyltransferase | Uracil + PRPP -> PPi + UMP | cytosol | 2.4.2.9 | - | -
5,6-Dihydrouracil:NAD+ oxidoreductase | NADH + H+ + Uracil -> NAD + Hydrouracil | cytosol | 1.3.1.1 | - | -
deoxyuridine:orthophosphate 2-deoxy-D-ribosyltransferase | Phosphate + H+ + Deoxyuridine <-> Uracil + deoxyribose-1-phosphate | cytosol | 2.4.2.1, 2.4.2.4, 2.4.2.23, 2.4.2.2 | - | -
dGTP:uridine 5'-phosphotransferase | dGTP + Uridine -> UMP + dGDP | cytosol | 2.7.1.48 | - | -
dUTP:uridine 5'-phosphotransferase | Uridine + dUTP -> UMP + dUDP | cytosol | 2.7.1.48 | - | -
dGTP:cytidine 5'-phosphotransferase | dGTP + Cytidine -> CMP + dGDP | cytosol | 2.7.1.48 | - | -
dUTP:cytidine 5'-phosphotransferase | dUTP + Cytidine -> CMP + dUDP | cytosol | 2.7.1.48 | - | -
ATP:CMP phosphotransferase | ATP + CMP <-> ADP + CDP | cytosol | 2.7.4.14 | - | -
UTP:ammonia ligase(ADP-forming) | ATP + NH3 + UTP <-> ADP + Phosphate + CTP + 2 H+ | cytosol | 6.3.4.2 | - | -
UTP:ammonia ligase(ADP-forming) | H2O + ATP + L-Glutamine + UTP -> ADP + Phosphate + L-Glutamate + CTP + 2 H+ | cytosol | 6.3.4.2 | - | -
Carbon-dioxide:L-glutamine amido-ligase (ADP-forming, | H2O + 2 ATP + L-Glutamine + H2CO3 -> 2 ADP + Phosphate + L-Glutamate + H+ + Carbamoylphosphate | cytosol | 6.3.5.5 | - | -
Carbamoyl-phosphate:L-aspartate carbamoyltransferase | L-Aspartate + Carbamoylphosphate -> Phosphate + 2 H+ + N-Carbamoyl-L-aspartate | cytosol | 2.1.3.2 | - | -
(S)-Dihydroorotate amidohydrolase | H2O + S-Dihydroorotate <-> H+ + N-Carbamoyl-L-aspartate | cytosol | 3.5.2.3 | - | -
5,6-Dihydrothymine:NAD+ oxidoreductase | NADH + H+ + Thymine -> NAD + Dihydrothymine | cytosol | 1.3.1.1 | - | -
ATP:dTMP phosphotransferase | ATP + dTMP <-> ADP + dTDP | cytosol | 2.7.4.12, 2.7.4.9 | - | -
Deoxycytidine aminohydrolase | H2O + H+ + Deoxycytidine -> NH3 + Deoxyuridine | cytosol | 3.5.4.14, 3.5.4.5 | - | -
ATP:deoxyuridine 5'-phosphotransferase | ATP + Deoxyuridine -> ADP + dUMP | cytosol | 2.7.1.21 | - | -
5'-nucleotidase (dUMP) | H2O + dUMP -> Phosphate + H+ + Deoxyuridine | cytosol | 3.1.3.5, 3.1.3.5 | - | -
2',3'-Cyclic UMP 3'-nucleotidohydrolase | H2O + 2',3'-Cyclic UMP -> 3'-UMP | cytosol | 3.1.4.16 | - | -
Uridine 3'-monophosphate phosphohydrolase | H2O + 3'-UMP -> Phosphate + H+ + Uridine | cytosol | 3.1.3.6 | - | -
2',3'-Cyclic CMP 3'-nucleotidohydrolase | H2O + 2',3'-Cyclic CMP -> 3'-CMP | cytosol | 3.1.4.16 | - | -
Cytidine 3'-phosphate phosphohydrolase | H2O + 3'-CMP -> Phosphate + H+ + Cytidine | cytosol | 3.1.3.6 | - | -
Ribonucleotide reductase: UTP | UTP + trdrd -> H2O + dUTP + trdox | cytosol | 1.17.4.2 | - | -
dUTP nucleotidohydrolase | H2O + dUTP -> PPi + dUMP | cytosol | 3.6.1.19, 3.6.1.23 | - | -
TRDR | NADP + trdrd -> NADPH + H+ + trdox | cytosol | 1.6.4.5, 1.8.1.9 | - | -
2'-Deoxyuridine 5'-diphosphate:oxidized-thioredoxin | UDP + trdrd -> H2O + dUDP + trdox | cytosol | 1.17.4.1 | - | -
(S)-Dihydroorotate:oxygen oxidoreductase | O2 + S-Dihydroorotate -> H2O2 + Orotate | cytosol | 1.3.3.1, 1.3.99.11 | - | -
(S)-Dihydroorotate:(acceptor) oxidoreductase | NADH + H+ + Orotate -> NAD + S-Dihydroorotate | cytosol | 1.3.1.14, 1.3.99.11, 1.3.3.2 | - | -
Orotidine-5'-phosphate:pyrophosphate phosphoribosyltransferase | PRPP + Orotate -> PPi + Orotidylic acid | cytosol | 2.4.2.10 | - | -